GMP biosynthesis in Gossypium australe

Class: Purine metabolism. Proteins placed by automatic annotation (unreviewed entries).

Other members. Genes: guaA (EPI10_003301, A0A5B6UEL7), EPI10_014774 (A0A5B6VIP6)
